L-proline biosynthesis in Thermanaeromonas toyohensis ToBE

Class: Amino-acid biosynthesis. Proteins placed by automatic annotation (unreviewed entries).

Sub-pathway: L-glutamate 5-semialdehyde from L-glutamate
Step 1 of 2: glutamate 5-kinase (EC 2.7.2.11). Genes: proB (SAMN00808754_0723, A0A1W1VHI0)
  L-glutamate + ATP = L-glutamyl 5-phosphate + ADP [RHEA:14877]
Step 2 of 2: glutamate-5-semialdehyde dehydrogenase (EC 1.2.1.41). Genes: proA (SAMN00808754_0724, A0A1W1VHK9)
  L-glutamate 5-semialdehyde + phosphate + NADP(+) = L-glutamyl 5-phosphate + NADPH + H(+) [RHEA:19541]

Sub-pathway: L-proline from L-glutamate 5-semialdehyde
Step 1 of 1: pyrroline-5-carboxylate reductase (EC 1.5.1.2). Genes: proC (SAMN00808754_1031, A0A1W1VM44)
  L-proline + NAD(+) = (S)-1-pyrroline-5-carboxylate + NADH + 2 H(+) [RHEA:14105]
  L-proline + NADP(+) = (S)-1-pyrroline-5-carboxylate + NADPH + 2 H(+) [RHEA:14109]
